Organism: Herbidospora solisilvae. Proteins placed by automatic annotation (unreviewed entries).

Sub-pathway: formate from pyruvate
Step 1 of 1: formate C-acetyltransferase (EC 2.3.1.54). Genes: pflB (GT755_30460, A0A7C9JBM9)
  formate + acetyl-CoA = pyruvate + CoA [RHEA:11844]

Pathway: pyruvate fermentation (fermentation) in Herbidospora solisilvae.
